A KEGG organism pathway
Organism: Streptomyces viridifaciens (Prokaryotes > Bacteria > Actinomycetota > Streptomyces)
Derived from the reference map by orthology, which does not show that the pathway is active here.

## Genes
  CP971_23735: N-acetylmuramoyl-L-alanine amidase [K01448; EC 3.5.1.28]
  CP971_04680: thiol:disulfide interchange protein DsbA/DsbL [K03673; EC 1.8.4.15]
  CP971_00385: peptidylprolyl isomerase [K03767; EC 5.2.1.8]
  CP971_21055: rhomboid family intramembrane serine protease [K14205; EC 2.3.2.3]

This pathway is Cationic antimicrobial peptide (CAMP) resistance - Streptomyces viridifaciens.
KEGG pathway svr01503
Class: Human Diseases > Drug resistance: antimicrobial
